Organism: Tripterygium wilfordii
Source: MapMan bin assignment (PLAZA 5.0)

Genes assigned to this bin (4):
TWI59G0359, TWI59G0544, TWI59G0756, TWI59G1124

MapMan bin: Cell wall organisation > cutin and suberin > cuticular lipid formation > alkane-forming pathway > CER1-CER3 alkane-forming complex > aldehyde decarbonylase component CER1
Identifier: 21.9.1.7.1.1
Parent bin: Cell wall organisation > cutin and suberin > cuticular lipid formation > alkane-forming pathway > CER1-CER3 alkane-forming complex
